One subsystem of KBase model GCF_001686985.1, a genome-scale metabolic model of Mesorhizobium amorphae CCNWGS0123: 104 reactions and 20 genes.
The model file names no subsystems; reactions are grouped by the subsystem or pathway that their identifiers have in BiGG, VMH, KEGG or MetaCyc, so a group may be only a fragment of its pathway.

1. Lysophospholipase L1 (2-acylglycerophosphoethanolamine, n-C16:1) (periplasm), EC 3.1.1.5
   H2O + 1-Acyl-sn-glycero-3-phosphoethanolamine hexadec-9-enoyl <-> H+ + Glycerophosphoethanolamine + hexadecenoate  (cytosol)
   Genes: A6B35_RS23215 or A6B35_RS28015

2. Lysophospholipase L2 (2-acylglycerophosphoethanolamine, n-C12:0), EC 3.1.1.5
   H2O + 2-Acyl-sn-glycero-3-phosphoethanolamine dodecanoyl <-> H+ + Glycerophosphoethanolamine + ddca  (cytosol)
   Genes: A6B35_RS23215 or A6B35_RS28015

3. Lysophospholipase L1 (2-acylglycerophosphoethanolamine, n-C18:1) (periplasm), EC 3.1.1.5
   H2O + L-2-Lysophosphatidylethanolamine <-> H+ + Glycerophosphoethanolamine + octadecenoate  (cytosol)
   Genes: A6B35_RS23215 or A6B35_RS28015

4. Lysophospholipase L2 (2-acylglycerophosphoethanolamine, n-C16:0), EC 3.1.1.5
   H2O + 2-Acyl-sn-glycero-3-phosphoethanolamine (n-C16:0) <-> H+ + Palmitate + Glycerophosphoethanolamine  (cytosol)
   Genes: A6B35_RS23215 or A6B35_RS28015

5. Lysophospholipase L1 (2-acylglycerophosphotidate, n-C16:0) (periplasm), EC 3.1.1.5
   H2O + 1-hexadecanoyl-sn-glycerol 3-phosphate <-> 2 H+ + Glycerol-3-phosphate + Palmitate  (cytosol)
   Genes: A6B35_RS23215 or A6B35_RS28015

6. Lysophospholipase L2 (2-acylglycerophosphotidate, n-C12:0), EC 3.1.1.5
   H2O + 2-dodecanoyl-sn-glycerol 3-phosphate <-> 2 H+ + Glycerol-3-phosphate + ddca  (cytosol)
   Genes: A6B35_RS23215 or A6B35_RS28015

7. Lysophospholipase L1 (2-acylglycerophosphotidate, n-C12:0) (periplasm), EC 3.1.1.5
   H2O + 1-dodecanoyl-sn-glycerol 3-phosphate <-> H+ + Glycerol-3-phosphate + ddca  (cytosol)
   Genes: A6B35_RS23215 or A6B35_RS28015

8. Lysophospholipase L2 (2-acylglycerophosphotidate, n-C18:1), EC 3.1.1.5
   H2O + 2-octadec-11-enoyl-sn-glycerol 3-phosphate <-> 2 H+ + Glycerol-3-phosphate + octadecenoate  (cytosol)
   Genes: A6B35_RS23215 or A6B35_RS28015

9. Lysophospholipase L1 (2-acylglycerophosphotidate, n-C18:1) (periplasm), EC 3.1.1.5
   H2O + 1-octadec-11-enoyl-sn-glycerol 3-phosphate <-> 2 H+ + Glycerol-3-phosphate + octadecenoate  (cytosol)
   Genes: A6B35_RS23215 or A6B35_RS28015

10. sn-Glycerol-3-phosphate:NADP+ 2-oxidoreductase, EC 1.1.1.94
   NADP + Glycerol-3-phosphate <-> NADPH + H+ + Glycerone-phosphate  (cytosol)
   Genes: A6B35_RS03045

11. sn-Glycerol-3-phosphate:NAD+ 2-oxidoreductase, EC 1.1.1.8, 1.1.1.94
   NAD + Glycerol-3-phosphate <-> NADH + H+ + Glycerone-phosphate  (cytosol)
   Genes: A6B35_RS03045

12. sn-Glycerol-3-phosphate:(acceptor) 2-oxidoreductase, EC 1.1.5.3, 1.1.99.5
   FAD + H+ + Glycerol-3-phosphate <-> Glycerone-phosphate + FADH2  (cytosol)
   Genes: A6B35_RS18510

13. glycerol-3-phosphate acyltransferase (C18:0), EC 2.3.1.15
   H+ + Glycerol-3-phosphate + Octadecanoyl-ACP -> ACP + 1-octadecanoyl-sn-glycerol 3-phosphate  (cytosol)
   Genes: A6B35_RS18620 and A6B35_RS17255

14. Lysophospholipase L1 (2-acylglycerophosphotidate, n-C18:0) (periplasm), EC 3.1.1.5
   H2O + 1-octadecanoyl-sn-glycerol 3-phosphate <-> H+ + Glycerol-3-phosphate + ocdca  (cytosol)
   Genes: A6B35_RS23215 or A6B35_RS28015

15. Phosphatidylglycerol synthase (n-C16:0), EC 2.7.8.5
   Glycerol-3-phosphate + CDP-1,2-dihexadecanoylglycerol <-> CMP + Phosphatidylglycerophosphate dihexadecanoyl  (cytosol)
   Genes: A6B35_RS14720 and A6B35_RS13700 and A6B35_RS13880

16. phosphatidylglycerol phosphate phosphatase (n-C16:0), EC 3.1.3.27
   H2O + Phosphatidylglycerophosphate dihexadecanoyl -> Phosphate + H+ + Phosphatidylglycerol dihexadecanoyl  (cytosol)
   Genes: A6B35_RS17650

17. Phosphatidylglycerol synthase (n-C18:1), EC 2.7.8.5
   Glycerol-3-phosphate + CDP-1,2-dioctadec-11-enoylglycerol <-> CMP + Phosphatidylglycerophosphate dioctadec-11-enoyl  (cytosol)
   Genes: A6B35_RS14720 and A6B35_RS13700 and A6B35_RS13880

18. phosphatidylglycerol phosphate phosphatase (n-C18:1), EC 3.1.3.27
   H2O + Phosphatidylglycerophosphate dioctadec-11-enoyl -> Phosphate + H+ + Phosphatidylglycerol dioctadec-11-enoyl  (cytosol)
   Genes: A6B35_RS17650

19. Lysophospholipase L2 (2-acylglycerophosphotidate, n-C18:0), EC 3.1.1.5
   H2O + 2-octadecanoyl-sn-glycerol 3-phosphate <-> 2 H+ + Glycerol-3-phosphate + ocdca  (cytosol)
   Genes: A6B35_RS23215 or A6B35_RS28015

20. Lysophospholipase L2 (2-acylglycerophosphotidate, n-C16:1), EC 3.1.1.5
   H2O + 2-hexadec-9-enoyl-sn-glycerol 3-phosphate <-> 2 H+ + Glycerol-3-phosphate + hexadecenoate  (cytosol)
   Genes: A6B35_RS23215 or A6B35_RS28015

21. glycerol-3-phosphate acyltransferase (C12:0), EC 2.3.1.15
   Glycerol-3-phosphate + Dodecanoyl-ACP -> ACP + 1-dodecanoyl-sn-glycerol 3-phosphate  (cytosol)
   Genes: A6B35_RS18620 and A6B35_RS17255

22. 1-tetradecanoyl-sn-glycerol 3-phosphate O-acyltransferase (n-C12:0), EC 2.3.1.51
   H+ + Dodecanoyl-ACP + 1-dodecanoyl-sn-glycerol 3-phosphate -> ACP + 1,2-didodecanoyl-sn-glycerol 3-phosphate  (cytosol)
   Genes: A6B35_RS14700 and A6B35_RS00630 and A6B35_RS07560

23. CDP-diacylglycerol synthetase (n-C12:0), EC 2.7.7.41
   CTP + 1,2-didodecanoyl-sn-glycerol 3-phosphate <-> PPi + H+ + CDP-1,2-didodecanoylglycerol  (cytosol)
   Genes: A6B35_RS18825 and A6B35_RS14695

24. Phosphatidylserine syntase (n-C12:0), EC 2.7.8.8
   L-Serine + CDP-1,2-didodecanoylglycerol -> CMP + 2 H+ + phosphatidylserine didodecanoyl  (cytosol)
   Genes: A6B35_RS13205

25. Phosphatidylserine decarboxylase (n-C12:0), EC 4.1.1.65
   2 H+ + phosphatidylserine didodecanoyl <-> CO2 + phosphatidylethanolamine didodecanoyl  (cytosol)
   Genes: A6B35_RS13200

26. Phosphatidylglycerol synthase (n-C12:0), EC 2.7.8.5
   Glycerol-3-phosphate + CDP-1,2-didodecanoylglycerol <-> CMP + Phosphatidylglycerophosphate didodecanoyl  (cytosol)
   Genes: A6B35_RS14720 and A6B35_RS13700 and A6B35_RS13880

27. phosphatidylglycerol phosphate phosphatase (n-C14:0), EC 3.1.3.27
   H2O + Phosphatidylglycerophosphate didodecanoyl -> Phosphate + H+ + Phosphatidylglycerol didodecanoyl  (cytosol)
   Genes: A6B35_RS17650

28. diacylglycerol kinase (n-C12:0), EC 2.7.1.107
   ATP + 1,2-Diacyl-sn-glycerol didodecanoyl <-> ADP + 1,2-didodecanoyl-sn-glycerol 3-phosphate  (cytosol)
   Genes: A6B35_RS20560

29. Phosphatidylglycerol synthase (n-C18:0), EC 2.7.8.5
   Glycerol-3-phosphate + CDP-1,2-dioctadecanoylglycerol <-> CMP + Phosphatidylglycerophosphate dioctadecanoyl  (cytosol)
   Genes: A6B35_RS14720 and A6B35_RS13700 and A6B35_RS13880

30. phosphatidylglycerol phosphate phosphatase (n-C18:0), EC 3.1.3.27
   H2O + Phosphatidylglycerophosphate dioctadecanoyl -> Phosphate + H+ + Phosphatidylglycerol dioctadecanoyl  (cytosol)
   Genes: A6B35_RS17650

31. Lysophospholipase L2 (2-acylglycerophosphotidate, n-C16:0), EC 3.1.1.5
   H2O + 2-hexadecanoyl-sn-glycerol 3-phosphate <-> 2 H+ + Glycerol-3-phosphate + Palmitate  (cytosol)
   Genes: A6B35_RS23215 or A6B35_RS28015

32. glycerol-3-phosphate acyltransferase (C14:0), EC 2.3.1.15
   Glycerol-3-phosphate + Myristoyl-ACP -> ACP + 1-tetradecanoyl-sn-glycerol 3-phosphate  (cytosol)
   Genes: A6B35_RS18620 and A6B35_RS17255

33. 1-tetradecanoyl-sn-glycerol 3-phosphate O-acyltransferase (n-C14:0), EC 2.3.1.51
   H+ + Myristoyl-ACP + 1-tetradecanoyl-sn-glycerol 3-phosphate -> ACP + 1,2-ditetradecanoyl-sn-glycerol 3-phosphate  (cytosol)
   Genes: A6B35_RS14700 and A6B35_RS00630 and A6B35_RS07560

34. CDP-diacylglycerol synthetase (n-C14:0), EC 2.7.7.41
   CTP + 1,2-ditetradecanoyl-sn-glycerol 3-phosphate <-> PPi + H+ + CDP-1,2-ditetradecanoylglycerol  (cytosol)
   Genes: A6B35_RS18825 and A6B35_RS14695

35. Phosphatidylserine syntase (n-C14:0), EC 2.7.8.8
   L-Serine + CDP-1,2-ditetradecanoylglycerol -> CMP + 2 H+ + phosphatidylserine ditetradecanoyl  (cytosol)
   Genes: A6B35_RS13205

36. Phosphatidylserine decarboxylase (n-C14:0), EC 4.1.1.65
   2 H+ + phosphatidylserine ditetradecanoyl <-> CO2 + phosphatidylethanolamine ditetradecanoyl  (cytosol)
   Genes: A6B35_RS13200

37. Phosphatidylglycerol synthase (n-C14:0), EC 2.7.8.5
   Glycerol-3-phosphate + CDP-1,2-ditetradecanoylglycerol <-> CMP + Phosphatidylglycerophosphate ditetradecanoyl  (cytosol)
   Genes: A6B35_RS14720 and A6B35_RS13700 and A6B35_RS13880

38. phosphatidylglycerol phosphate phosphatase (n-C14:0), EC 3.1.3.27
   H2O + Phosphatidylglycerophosphate ditetradecanoyl -> Phosphate + H+ + Phosphatidylglycerol ditetradecanoyl  (cytosol)
   Genes: A6B35_RS17650

39. diacylglycerol kinase (n-C14:0), EC 2.7.1.107
   ATP + 1,2-Diacyl-sn-glycerol ditetradecanoyl <-> ADP + 1,2-ditetradecanoyl-sn-glycerol 3-phosphate  (cytosol)
   Genes: A6B35_RS20560

40. Lysophospholipase L1 (2-acylglycerophosphotidate, n-C14:0) (periplasm), EC 3.1.1.5
   H2O + 1-tetradecanoyl-sn-glycerol 3-phosphate <-> H+ + Glycerol-3-phosphate + Myristic acid  (cytosol)
   Genes: A6B35_RS23215 or A6B35_RS28015

41. glycerol-3-phosphate acyltransferase (C18:1), EC 2.3.1.15
   2 H+ + Glycerol-3-phosphate + Octadecenoyl-ACP -> ACP + 1-octadec-11-enoyl-sn-glycerol 3-phosphate  (cytosol)
   Genes: A6B35_RS18620 and A6B35_RS17255

42. 1-octadec-7-enoyl-sn-glycerol 3-phosphate O-acyltransferase (n-C18:1), EC 2.3.1.51
   H+ + Octadecenoyl-ACP + 1-octadec-11-enoyl-sn-glycerol 3-phosphate -> ACP + 1,2-dioctadec-11-enoyl-sn-glycerol 3-phosphate  (cytosol)
   Genes: A6B35_RS14700 and A6B35_RS00630 and A6B35_RS07560

43. diacylglycerol kinase (n-C18:1), EC 2.7.1.107
   ATP + 1,2-Diacyl-sn-glycerol dioctadec-11-enoyl <-> ADP + 1,2-dioctadec-11-enoyl-sn-glycerol 3-phosphate  (cytosol)
   Genes: A6B35_RS20560

44. CDP-diacylglycerol synthetase (n-C18:1), EC 2.7.7.41
   CTP + 1,2-dioctadec-11-enoyl-sn-glycerol 3-phosphate <-> PPi + H+ + CDP-1,2-dioctadec-11-enoylglycerol  (cytosol)
   Genes: A6B35_RS18825 and A6B35_RS14695

45. Phosphatidylserine syntase (n-C18:1), EC 2.7.8.8
   L-Serine + CDP-1,2-dioctadec-11-enoylglycerol -> CMP + 2 H+ + phosphatidylserine dioctadec-11-enoyl  (cytosol)
   Genes: A6B35_RS13205

46. Phosphatidylserine decarboxylase (n-C18:1), EC 4.1.1.65
   2 H+ + phosphatidylserine dioctadec-11-enoyl <-> CO2 + phosphatidylethanolamine dioctadec-11-enoyl  (cytosol)
   Genes: A6B35_RS13200

47. Phosphatidylglycerol synthase (n-C14:1), EC 2.7.8.5
   Glycerol-3-phosphate + CDP-1,2-ditetradec-7-enoylglycerol <-> CMP + Phosphatidylglycerophosphate ditetradec-7-enoyl  (cytosol)
   Genes: A6B35_RS14720 and A6B35_RS13700 and A6B35_RS13880

48. phosphatidylglycerol phosphate phosphatase (n-C14:1), EC 3.1.3.27
   H2O + Phosphatidylglycerophosphate ditetradec-7-enoyl -> Phosphate + H+ + Phosphatidylglycerol ditetradec-7-enoyl  (cytosol)
   Genes: A6B35_RS17650

49. Lysophospholipase L2 (2-acylglycerophosphotidate, n-C14:0), EC 3.1.1.5
   H2O + 2-tetradecanoyl-sn-glycerol 3-phosphate <-> 2 H+ + Glycerol-3-phosphate + Myristic acid  (cytosol)
   Genes: A6B35_RS23215 or A6B35_RS28015

50. glycerol-3-phosphate acyltransferase (C14:1), EC 2.3.1.15
   2 H+ + Glycerol-3-phosphate + Tetradecenoyl-ACP -> ACP + 1-tetradec-7-enoyl-sn-glycerol 3-phosphate  (cytosol)
   Genes: A6B35_RS18620 and A6B35_RS17255

51. Lysophospholipase L1 (2-acylglycerophosphotidate, n-C14:1) (periplasm), EC 3.1.1.5
   H2O + 1-tetradec-7-enoyl-sn-glycerol 3-phosphate -> 2 H+ + Glycerol-3-phosphate + tetradecenoate  (cytosol)
   Genes: A6B35_RS23215 or A6B35_RS28015

52. glycerol-3-phosphate acyltransferase (C16:1), EC 2.3.1.15
   2 H+ + Glycerol-3-phosphate + Hexadecenoyl-ACP -> ACP + 1-hexadec-9-enoyl-sn-glycerol 3-phosphate  (cytosol)
   Genes: A6B35_RS18620 and A6B35_RS17255

53. 1-hexadec-7-enoyl-sn-glycerol 3-phosphate O-acyltransferase (n-C16:1), EC 2.3.1.51
   H+ + Hexadecenoyl-ACP + 1-hexadec-9-enoyl-sn-glycerol 3-phosphate -> ACP + 1,2-dihexadec-9-enoyl-sn-glycerol 3-phosphate  (cytosol)
   Genes: A6B35_RS14700 and A6B35_RS00630 and A6B35_RS07560

54. CDP-diacylglycerol synthetase (n-C16:1), EC 2.7.7.41
   CTP + 1,2-dihexadec-9-enoyl-sn-glycerol 3-phosphate <-> PPi + H+ + CDP-1,2-dihexadec-9-enoylglycerol  (cytosol)
   Genes: A6B35_RS18825 and A6B35_RS14695

55. Phosphatidylserine syntase (n-C16:1), EC 2.7.8.8
   L-Serine + CDP-1,2-dihexadec-9-enoylglycerol -> CMP + 2 H+ + phosphatidylserine dihexadec-9-enoyl  (cytosol)
   Genes: A6B35_RS13205

56. Phosphatidylserine decarboxylase (n-C16:1), EC 4.1.1.65
   2 H+ + phosphatidylserine dihexadec-9-enoyl <-> CO2 + phosphatidylethanolamine dihexadec-9enoyl  (cytosol)
   Genes: A6B35_RS13200

57. Phosphatidylglycerol synthase (n-C16:1), EC 2.7.8.5
   Glycerol-3-phosphate + CDP-1,2-dihexadec-9-enoylglycerol <-> CMP + Phosphatidylglycerophosphate dihexadec-9-enoyl  (cytosol)
   Genes: A6B35_RS14720 and A6B35_RS13700 and A6B35_RS13880

58. phosphatidylglycerol phosphate phosphatase (n-C16:1), EC 3.1.3.27
   H2O + Phosphatidylglycerophosphate dihexadec-9-enoyl -> Phosphate + H+ + Phosphatidylglycerol dihexadec-9-enoyl  (cytosol)
   Genes: A6B35_RS17650

59. diacylglycerol kinase (n-C16:1), EC 2.7.1.107
   ATP + 1,2-Diacyl-sn-glycerol dihexadec-9-enoyl <-> ADP + 1,2-dihexadec-9-enoyl-sn-glycerol 3-phosphate  (cytosol)
   Genes: A6B35_RS20560

60. Lysophospholipase L1 (2-acylglycerophosphotidate, n-C16:1) (periplasm), EC 3.1.1.5
   H2O + 1-hexadec-9-enoyl-sn-glycerol 3-phosphate <-> 2 H+ + Glycerol-3-phosphate + hexadecenoate  (cytosol)
   Genes: A6B35_RS23215 or A6B35_RS28015

61. glycerol-3-phosphate acyltransferase (C16:0), EC 2.3.1.15
   2 H+ + Glycerol-3-phosphate + Palmitoyl-ACP -> ACP + 1-hexadecanoyl-sn-glycerol 3-phosphate  (cytosol)
   Genes: A6B35_RS18620 and A6B35_RS17255

62. 1-hexadecanoyl-sn-glycerol 3-phosphate O-acyltransferase (n-C16:0), EC 2.3.1.51
   H+ + Palmitoyl-ACP + 1-hexadecanoyl-sn-glycerol 3-phosphate -> ACP + 1,2-dihexadecanoyl-sn-glycerol 3-phosphate  (cytosol)
   Genes: A6B35_RS14700 and A6B35_RS00630 and A6B35_RS07560

63. diacylglycerol kinase (n-C16:0), EC 2.7.1.107
   ATP + 1,2-Diacyl-sn-glycerol dihexadecanoyl <-> ADP + 1,2-dihexadecanoyl-sn-glycerol 3-phosphate  (cytosol)
   Genes: A6B35_RS20560

64. CDP-diacylglycerol synthetase (n-C16:0), EC 2.7.7.41
   CTP + 1,2-dihexadecanoyl-sn-glycerol 3-phosphate <-> PPi + H+ + CDP-1,2-dihexadecanoylglycerol  (cytosol)
   Genes: A6B35_RS18825 and A6B35_RS14695

65. Phosphatidylserine syntase (n-C16:0), EC 2.7.8.8
   L-Serine + CDP-1,2-dihexadecanoylglycerol -> CMP + 2 H+ + phosphatidylserine dihexadecanoyl  (cytosol)
   Genes: A6B35_RS13205

66. Phosphatidylserine decarboxylase (n-C16:0), EC 4.1.1.65
   2 H+ + phosphatidylserine dihexadecanoyl <-> CO2 + phosphatidylethanolamine dihexadecanoyl  (cytosol)
   Genes: A6B35_RS13200

67. Lysophospholipase L1 (2-acylglycerophosphoglycerol, n-C16:1) (periplasm), EC 3.1.1.5
   H2O + 1-Acyl-sn-glycero-3-phosphoglycerol hexadec-9-enoyl <-> H+ + Glycerophosphoglycerol + hexadecenoate  (cytosol)
   Genes: A6B35_RS23215 or A6B35_RS28015

68. Glycerophosphodiester phosphodiesterase (Glycerophosphoglycerol), EC 3.1.4.46
   H2O + Glycerophosphoglycerol -> H+ + Glycerol-3-phosphate + Glycerol  (cytosol)
   Genes: A6B35_RS18755 and A6B35_RS17400

69. Lysophospholipase L2 (2-acylglycerophosphoglycerol, n-C12:0), EC 3.1.1.5
   H2O + 2-Acyl-sn-glycero-3-phosphoglycerol dodecanoyl <-> H+ + ddca + Glycerophosphoglycerol  (cytosol)
   Genes: A6B35_RS23215 or A6B35_RS28015

70. Lysophospholipase L1 (2-acylglycerophosphoethanolamine, n-C12:0) (periplasm), EC 3.1.1.5
   H2O + 1-Acyl-sn-glycero-3-phosphoethanolamine dodecanoyl <-> H+ + Glycerophosphoethanolamine + ddca  (cytosol)
   Genes: A6B35_RS23215 or A6B35_RS28015

71. Lysophospholipase L2 (2-acylglycerophosphoethanolamine, n-C18:1), EC 3.1.1.5
   H2O + 2-Acyl-sn-glycero-3-phosphoethanolamine octadec-11-enoyl <-> H+ + Glycerophosphoethanolamine + octadecenoate  (cytosol)
   Genes: A6B35_RS23215 or A6B35_RS28015

72. Lysophospholipase L2 (2-acylglycerophosphoethanolamine, n-C14:0), EC 3.1.1.5
   H2O + 2-Acyl-sn-glycero-3-phosphoethanolamine tetradecanoyl <-> H+ + Glycerophosphoethanolamine + Myristic acid  (cytosol)
   Genes: A6B35_RS23215 or A6B35_RS28015

73. Lysophospholipase L2 (2-acylglycerophosphoethanolamine, n-C18:0), EC 3.1.1.5
   H2O + 2-Acyl-sn-glycero-3-phosphoethanolamine (n-C18:0) <-> H+ + Glycerophosphoethanolamine + ocdca  (cytosol)
   Genes: A6B35_RS23215 or A6B35_RS28015

74. Lysophospholipase L1 (2-acylglycerophosphoethanolamine, n-C14:0) (periplasm), EC 3.1.1.5
   H2O + 1-Acyl-sn-glycero-3-phosphoethanolamine tetradecanoyl <-> H+ + Glycerophosphoethanolamine + Myristic acid  (cytosol)
   Genes: A6B35_RS23215 or A6B35_RS28015

75. sn-Glycero-3-phosphoethanolamine glycerophosphohydrolase, EC 3.1.4.2, 3.1.4.46
   H2O + Glycerophosphoethanolamine -> H+ + Glycerol-3-phosphate + Aminoethanol  (cytosol)
   Genes: A6B35_RS18755 and A6B35_RS17400

76. Lysophospholipase L1 (2-acylglycerophosphoethanolamine, n-C16:0) (periplasm), EC 3.1.1.5
   H2O + 1-Acyl-sn-glycero-3-phosphoethanolamine hexadecanoyl <-> H+ + Palmitate + Glycerophosphoethanolamine  (cytosol)
   Genes: A6B35_RS23215 or A6B35_RS28015

77. Lysophospholipase L1 (2-acylglycerophosphoglycerol, n-C16:0) (periplasm), EC 3.1.1.5
   H2O + 1-Acyl-sn-glycero-3-phosphoglycerol hexadecanoyl <-> H+ + Palmitate + Glycerophosphoglycerol  (cytosol)
   Genes: A6B35_RS23215 or A6B35_RS28015

78. Lysophospholipase L2 (2-acylglycerophosphoglycerol, n-C16:0), EC 3.1.1.5
   H2O + 2-Acyl-sn-glycero-3-phosphoglycerol hexadecanoyl <-> H+ + Palmitate + Glycerophosphoglycerol  (cytosol)
   Genes: A6B35_RS23215 or A6B35_RS28015

79. Lysophospholipase L1 (2-acylglycerophosphoglycerol, n-C18:0) (periplasm), EC 3.1.1.5
   H2O + 1-Acyl-sn-glycero-3-phosphoglycerol octadecanoyl <-> H+ + ocdca + Glycerophosphoglycerol  (cytosol)
   Genes: A6B35_RS23215 or A6B35_RS28015

80. Lysophospholipase L2 (2-acylglycerophosphoglycerol, n-C18:0), EC 3.1.1.5
   H2O + 2-Acyl-sn-glycero-3-phosphoglycerol octadecanoyl <-> H+ + ocdca + Glycerophosphoglycerol  (cytosol)
   Genes: A6B35_RS23215 or A6B35_RS28015

81. Lysophospholipase L1 (2-acylglycerophosphoglycerol, n-C14:1) (periplasm), EC 3.1.1.5
   H2O + 1-Acyl-sn-glycero-3-phosphoglycerol tetradec-7-enoyl <-> H+ + Glycerophosphoglycerol + tetradecenoate  (cytosol)
   Genes: A6B35_RS23215 or A6B35_RS28015

82. Lysophospholipase L2 (2-acylglycerophosphoglycerol, n-C14:0), EC 3.1.1.5
   H2O + 2-Acyl-sn-glycero-3-phosphoglycerol tetradecanoyl <-> H+ + Glycerophosphoglycerol + Myristic acid  (cytosol)
   Genes: A6B35_RS23215 or A6B35_RS28015

83. Lysophospholipase L2 (2-acylglycerophosphoglycerol, n-C18:1), EC 3.1.1.5
   H2O + 2-Acyl-sn-glycero-3-phosphoglycerol octadec-11-enoyl <-> H+ + Glycerophosphoglycerol + octadecenoate  (cytosol)
   Genes: A6B35_RS23215 or A6B35_RS28015

84. Lysophospholipase L1 (2-acylglycerophosphoglycerol, n-C12:0) (periplasm), EC 3.1.1.5
   H2O + 1-Acyl-sn-glycero-3-phosphoglycerol dodecanoyl <-> H+ + ddca + Glycerophosphoglycerol  (cytosol)
   Genes: A6B35_RS23215 or A6B35_RS28015

85. Lysophospholipase L1 (2-acylglycerophosphoglycerol, n-C14:0) (periplasm), EC 3.1.1.5
   H2O + 1-Acyl-sn-glycero-3-phosphoglycerol tetradecanoyl <-> H+ + Glycerophosphoglycerol + Myristic acid  (cytosol)
   Genes: A6B35_RS23215 or A6B35_RS28015

86. Lysophospholipase L1 (2-acylglycerophosphoglycerol, n-C18:1) (periplasm), EC 3.1.1.5
   H2O + 1-Acyl-sn-glycero-3-phosphoglycerol octadec-11-enoyl <-> H+ + Glycerophosphoglycerol + octadecenoate  (cytosol)
   Genes: A6B35_RS23215 or A6B35_RS28015

87. Lysophospholipase L2 (2-acylglycerophosphoglycerol, n-C16:1), EC 3.1.1.5
   H2O + 2-Acyl-sn-glycero-3-phosphoglycerol hexadec-9-enoyl <-> H+ + Glycerophosphoglycerol + hexadecenoate  (cytosol)
   Genes: A6B35_RS23215 or A6B35_RS28015

88. Lysophospholipase L2 (2-acylglycerophosphoethanolamine, n-C16:1), EC 3.1.1.5
   H2O + 2-Acyl-sn-glycero-3-phosphoethanolamine hexadec-9-enoyl <-> H+ + Glycerophosphoethanolamine + hexadecenoate  (cytosol)
   Genes: A6B35_RS23215 or A6B35_RS28015

89. Lysophospholipase L1 (2-acylglycerophosphoethanolamine, n-C14:1) (periplasm), EC 3.1.1.5
   H2O + 1-Acyl-sn-glycero-3-phosphoethanolamine tetradec-7-enoyl <-> H+ + Glycerophosphoethanolamine + tetradecenoate  (cytosol)
   Genes: A6B35_RS23215 or A6B35_RS28015

90. 1-tetradec-7-enoyl-sn-glycerol 3-phosphate O-acyltransferase (n-C14:1), EC 2.3.1.51
   H+ + Tetradecenoyl-ACP + 1-tetradec-7-enoyl-sn-glycerol 3-phosphate -> ACP + 1,2-ditetradec-7-enoyl-sn-glycerol 3-phosphate  (cytosol)
   Genes: A6B35_RS14700 and A6B35_RS00630 and A6B35_RS07560

91. diacylglycerol kinase (n-C14:1), EC 2.7.1.107
   ATP + 1,2-Diacyl-sn-glycerol ditetradec-7-enoyl <-> ADP + 1,2-ditetradec-7-enoyl-sn-glycerol 3-phosphate  (cytosol)
   Genes: A6B35_RS20560

92. CDP-diacylglycerol synthetase (n-C14:1), EC 2.7.7.41
   CTP + 1,2-ditetradec-7-enoyl-sn-glycerol 3-phosphate <-> PPi + H+ + CDP-1,2-ditetradec-7-enoylglycerol  (cytosol)
   Genes: A6B35_RS18825 and A6B35_RS14695

93. Phosphatidylserine syntase (n-C14:1), EC 2.7.8.8
   L-Serine + CDP-1,2-ditetradec-7-enoylglycerol -> CMP + 2 H+ + phosphatidylserine ditetradec-7-enoyl  (cytosol)
   Genes: A6B35_RS13205

94. Phosphatidylserine decarboxylase (n-C14:1), EC 4.1.1.65
   2 H+ + phosphatidylserine ditetradec-7-enoyl <-> CO2 + phosphatidylethanolamine ditetradec-7-enoyl  (cytosol)
   Genes: A6B35_RS13200

95. 1-octadecanoyl-sn-glycerol 3-phosphate O-acyltransferase (n-C18:0), EC 2.3.1.51
   2 H+ + Octadecanoyl-ACP + 1-octadecanoyl-sn-glycerol 3-phosphate -> ACP + 1,2-dioctadecanoyl-sn-glycerol 3-phosphate  (cytosol)
   Genes: A6B35_RS14700 and A6B35_RS00630 and A6B35_RS07560

96. CDP-diacylglycerol synthetase (n-C18:0), EC 2.7.7.41
   CTP + 1,2-dioctadecanoyl-sn-glycerol 3-phosphate <-> PPi + H+ + CDP-1,2-dioctadecanoylglycerol  (cytosol)
   Genes: A6B35_RS18825 and A6B35_RS14695

97. Phosphatidylserine syntase (n-C18:0), EC 2.7.8.8
   L-Serine + CDP-1,2-dioctadecanoylglycerol -> CMP + 2 H+ + phosphatidylserine dioctadecanoyl  (cytosol)
   Genes: A6B35_RS13205

98. Phosphatidylserine decarboxylase (n-C18:0), EC 4.1.1.65
   2 H+ + phosphatidylserine dioctadecanoyl <-> CO2 + phosphatidylethanolamine dioctadecanoyl  (cytosol)
   Genes: A6B35_RS13200

99. diacylglycerol kinase (n-C18:0), EC 2.7.1.107
   ATP + 1,2-Diacyl-sn-glycerol dioctadecanoyl <-> ADP + 1,2-dioctadecanoyl-sn-glycerol 3-phosphate  (cytosol)
   Genes: A6B35_RS20560

100. sn-Glycero-3-phosphocholine glycerophosphohydrolase, EC 3.1.4.2, 3.1.4.46
   H2O + Glycerophosphocholine -> H+ + Glycerol-3-phosphate + Choline  (cytosol)
   Genes: A6B35_RS18755 and A6B35_RS17400

101. Lysophospholipase L2 (2-acylglycerophosphoglycerol, n-C14:1), EC 3.1.1.5
   H2O + 2-Acyl-sn-glycero-3-phosphoglycerol tetradec-7-enoyl -> H+ + Glycerophosphoglycerol + tetradecenoate  (cytosol)
   Genes: A6B35_RS23215 or A6B35_RS28015

102. Lysophospholipase L2 (2-acylglycerophosphoethanolamine, n-C14:1), EC 3.1.1.5
   H2O + 2-Acyl-sn-glycero-3-phosphoethanolamine tetradec-7-enoyl -> H+ + Glycerophosphoethanolamine + tetradecenoate  (cytosol)
   Genes: A6B35_RS23215 or A6B35_RS28015

103. Lysophospholipase L1 (2-acylglycerophosphoethanolamine, n-C18:0) (periplasm), EC 3.1.1.5
   H2O + H+ + L-2-Lysophosphatidylethanolamine -> Glycerophosphoethanolamine + ocdca  (cytosol)
   Genes: A6B35_RS23215 or A6B35_RS28015

104. Lysophospholipase L2 (2-acylglycerophosphotidate, n-C14:1), EC 3.1.1.5
   H2O + 2-tetradec-7-enoyl-sn-glycerol 3-phosphate -> 2 H+ + Glycerol-3-phosphate + tetradecenoate  (cytosol)
   Genes: A6B35_RS23215 or A6B35_RS28015

Genes: A6B35_RS23215, A6B35_RS28015, A6B35_RS14700, A6B35_RS00630, A6B35_RS07560, A6B35_RS20560, A6B35_RS18825, A6B35_RS14695, A6B35_RS13205, A6B35_RS18755, A6B35_RS17400, A6B35_RS13200, A6B35_RS17650, A6B35_RS03045, A6B35_RS18620, A6B35_RS17255, A6B35_RS14720, A6B35_RS13700, A6B35_RS13880, A6B35_RS18510

Subsystem: Glycerophospholipid metabolism